Lipid metabolism > sphingolipid biosynthesis
Quercus lobata, MapMan bin assignment (PLAZA 5.0)

Identifier: 5.4
Parent bin: Lipid metabolism
Child terms with annotated genes: Lipid metabolism > sphingolipid biosynthesis > serine C-palmitoyltransferase complex (6); Lipid metabolism > sphingolipid biosynthesis > delta-8 sphingolipid desaturase (SLD) (2); Lipid metabolism > sphingolipid biosynthesis > sphingolipid fatty acid 2-hydroxylase (FAH) (1); Lipid metabolism > sphingolipid biosynthesis > ceramide glucosyltransferase (GCS) (1); Lipid metabolism > sphingolipid biosynthesis > ceramide kinase (2); Lipid metabolism > sphingolipid biosynthesis > glycosylinositol phosphorylceramide (GIPC) biosynthesis (5); Lipid metabolism > sphingolipid biosynthesis > serine C-palmitoyltransferase regulator (ORM) (2); Lipid metabolism > sphingolipid biosynthesis > ketosphinganine reductase (TSC10) (1); Lipid metabolism > sphingolipid biosynthesis > sphingobase hydroxylase (SBH) (4); Lipid metabolism > sphingolipid biosynthesis > delta-4 sphingolipid desaturase (DSD) (1); Lipid metabolism > sphingolipid biosynthesis > ceramide synthase (LOH) (5); Lipid metabolism > sphingolipid biosynthesis > sphingosine transfer protein (3); Lipid metabolism > sphingolipid biosynthesis > sphingoid long-chain base kinase (2); Lipid metabolism > sphingolipid biosynthesis > sphingoid long-chain base phosphate phosphatase (3)

Lipid metabolism > sphingolipid biosynthesis > serine C-palmitoyltransferase complex (6):
LCB1 LOC115965369 LOC115969924 LOC115976376 LOC115976377 QL12p026562

Lipid metabolism > sphingolipid biosynthesis > delta-8 sphingolipid desaturase (SLD) (2):
- LOC115970363 (acyl-lipid (9-3)-desaturase-like)
- LOC115987103 (delta(8)-fatty-acid desaturase 1-like)

Lipid metabolism > sphingolipid biosynthesis > sphingolipid fatty acid 2-hydroxylase (FAH) (1):
- FAH1 (fatty acid hydroxylase 1)

Lipid metabolism > sphingolipid biosynthesis > ceramide glucosyltransferase (GCS) (1):
- LOC115975635 (Nucleotide-diphospho-sugar transferases superfamily protein)

Lipid metabolism > sphingolipid biosynthesis > ceramide kinase (2):
- QL09p028365
- QL09p028373

Lipid metabolism > sphingolipid biosynthesis > glycosylinositol phosphorylceramide (GIPC) biosynthesis (5):
- PGSIP6 (plant glycogenin-like starch initiation protein 6)
- ATIPCS3 (Inositol phosphorylceramide synthase 3)
- LOC115986337 (glycosyltransferase family protein 47)
- ATIPCS1 (Inositol phosphorylceramide synthase 1)
- QL12p039078

Lipid metabolism > sphingolipid biosynthesis > serine C-palmitoyltransferase regulator (ORM) (2):
LOC115975215, QL08p045976

Lipid metabolism > sphingolipid biosynthesis > ketosphinganine reductase (TSC10) (1):
- QL06p003747

Lipid metabolism > sphingolipid biosynthesis > sphingobase hydroxylase (SBH) (4):
SBH2, QL02p036718, QL02p035282, QL02p036298

Lipid metabolism > sphingolipid biosynthesis > delta-4 sphingolipid desaturase (DSD) (1):
- QL05p039803

Lipid metabolism > sphingolipid biosynthesis > ceramide synthase (LOH) (5):
LOC115981982, QL10p021640, QL11p035890, QL10p021665, LOC115963745

Lipid metabolism > sphingolipid biosynthesis > sphingosine transfer protein (3):
LOC115957097 LOC115969392 QL05p053263

Lipid metabolism > sphingolipid biosynthesis > sphingoid long-chain base kinase (2):
- QL01p000088
- QL12p027399

Lipid metabolism > sphingolipid biosynthesis > sphingoid long-chain base phosphate phosphatase (3):
LOC115965602, QL07p025081, QL07p025096
